A KEGG organism pathway
Organism: Entomoplasma freundtii (Prokaryotes > Bacteria > Mycoplasmatota > Entomoplasma)
Genes are placed on KEGG's reference pathway by orthology. The organism may not use every step.

## Reaction sequence 1 (genes listed for only part of it)
1. Tetrahydrofolate <=> 5,10-Methylenetetrahydrofolate. 5,10-Methylenetetrahydrofolate + Glycine + H2O <=> Tetrahydrofolate + L-Serine (R00945, EC 2.1.2.1). Catalysed by glycine hydroxymethyltransferase: glyA (EFREU_v1c06570).
2. 5,10-Methylenetetrahydrofolate <=> 5,10-Methenyltetrahydrofolate. 5,10-Methylenetetrahydrofolate + NADP+ <=> 5,10-Methenyltetrahydrofolate + NADPH (R01220, EC 1.5.1.5). Catalysed by methylenetetrahydrofolate dehydrogenase (NADP+) / methenyltetrahydrofolate cyclohydrolase: folD (EFREU_v1c06000).
3. 5,10-Methenyltetrahydrofolate <=> 10-Formyltetrahydrofolate. 5,10-Methenyltetrahydrofolate + H2O <=> 10-Formyltetrahydrofolate + H+ (R01655, EC 3.5.4.9). Catalysed by methylenetetrahydrofolate dehydrogenase (NADP+) / methenyltetrahydrofolate cyclohydrolase: folD.
4. 10-Formyltetrahydrofolate <=> Tetrahydrofolate. Reaction R00943. No gene is listed for this step.

## Further reactions
  5,10-Methylenetetrahydrofolate <=> Dihydrofolate. dUMP + 5,10-Methylenetetrahydrofolate <=> Dihydrofolate + dTMP (R02101, EC 2.1.1.45). Catalysed by thymidylate synthase: thyA (EFREU_v1c04650).
  Dihydrofolate <=> Tetrahydrofolate. Tetrahydrofolate + NAD+ <=> Dihydrofolate + NADH + H+ (R00936, EC 1.5.1.3). Catalysed by dihydrofolate reductase: dfrA (EFREU_v1c04660).
  Dihydrofolate <=> Tetrahydrofolate. Tetrahydrofolate + NADP+ <=> Dihydrofolate + NADPH + H+ (R00939, EC 1.5.1.3). Catalysed by dihydrofolate reductase: dfrA.
  Folinic acid => 5,10-Methenyltetrahydrofolate. ATP + Folinic acid + H+ <=> ADP + Orthophosphate + 5,10-Methenyltetrahydrofolate (R02301, EC 6.3.3.2). Catalysed by 5-formyltetrahydrofolate cyclo-ligase: EFREU_v1c05080.
  10-Formyltetrahydrofolate => Tetrahydrofolate. L-Methionyl-tRNA + 10-Formyltetrahydrofolate <=> Tetrahydrofolate + N-Formylmethionyl-tRNA (R03940, EC 2.1.2.9). Catalysed by methionyl-tRNA formyltransferase: fmt (EFREU_v1c03720).
  Folate => Tetrahydrofolate. Tetrahydrofolate + 2 NAD+ <=> Folate + 2 NADH + 2 H+ (R00937, EC 1.5.1.3). Catalysed by dihydrofolate reductase: dfrA.
  Folate => Tetrahydrofolate. Tetrahydrofolate + 2 NADP+ <=> Folate + 2 NADPH + 2 H+ (R00940, EC 1.5.1.3). Catalysed by dihydrofolate reductase: dfrA.
  Folate <=> Dihydrofolate. Dihydrofolate + NAD+ <=> Folate + NADH + H+ (R02235, EC 1.5.1.3). Catalysed by dihydrofolate reductase: dfrA.
  Folate <=> Dihydrofolate. Dihydrofolate + NADP+ <=> Folate + NADPH + H+ (R02236, EC 1.5.1.3). Catalysed by dihydrofolate reductase: dfrA.

This pathway is One carbon pool by folate - Entomoplasma freundtii.
KEGG pathway efr00670
Class: Metabolism > Metabolism of cofactors and vitamins
